Sphingolipid metabolism - Cryptococcus deuterogattii
KEGG pathway cdeu00600
Organism: Cryptococcus deuterogattii (Eukaryotes > Fungi > Basidiomycetes > Tremellomycetes)
Projected from a reference pathway through KEGG orthologs, so not all of it need apply to this organism.
Class: Metabolism > Lipid metabolism

[Ceramide biosynthesis (module M00094, complete in this genome)]
(1) Palmitoyl-CoA + L-Serine => 3-Dehydrosphinganine. Palmitoyl-CoA + L-Serine <=> 3-Dehydrosphinganine + CoA + CO2 (R01281, EC 2.3.1.50). Catalysed by serine palmitoyltransferase: CNBG_1190, CNBG_3951.
(2) 3-Dehydrosphinganine => Sphinganine. Sphinganine + NADP+ <=> 3-Dehydrosphinganine + NADPH + H+ (R02978, EC 1.1.1.102). Catalysed by 3-dehydrosphinganine reductase: CNBG_2048.
(3) Sphinganine => Dihydroceramide. Acyl-CoA + Sphinganine <=> CoA + Dihydroceramide (R06517, EC 2.3.1.297). Catalysed by very-long-chain ceramide synthase: CNBG_5235, CNBG_5236, CNBG_6099.
(4) Dihydroceramide => N-Acylsphingosine. Dihydroceramide + 2 Ferrocytochrome b5 + Oxygen + 2 H+ <=> N-Acylsphingosine + 2 Ferricytochrome b5 + 2 H2O (R06519, EC 1.14.19.17). Catalysed by sphingolipid 4-desaturase/C4-monooxygenase: CNBG_1284.

[Sphingosine degradation (module M00100, complete in this genome)]
(1) Sphingosine => Sphingosine 1-phosphate. Sphingosine + ATP <=> Sphingosine 1-phosphate + ADP (R01926, EC 2.7.1.91). Catalysed by sphingosine kinase: CNBG_0734.
(2) Sphingosine 1-phosphate => Ethanolamine phosphate. Sphingosine 1-phosphate <=> Ethanolamine phosphate + Hexadecenal (R06516, EC 4.1.2.27). Catalysed by sphinganine-1-phosphate aldolase: CNBG_4463.

[Further reactions]
* N-Acylsphingosine => Glucosylceramide. UDP-glucose + N-Acylsphingosine <=> UDP + Glucosylceramide (R01497, EC 2.4.1.80). Catalysed by ceramide glucosyltransferase: CNBG_4289.
* Dihydroceramide => Sphinganine. Dihydroceramide + H2O <=> Fatty acid + Sphinganine (R06518, EC 3.5.1.23). Catalysed by dihydroceramidase: CNBG_0621.
* Sphinganine => Sphinganine 1-phosphate. ATP + Sphinganine <=> ADP + Sphinganine 1-phosphate (R02976, EC 2.7.1.91). Catalysed by sphingosine kinase: CNBG_0734.
* Sphinganine 1-phosphate => Ethanolamine phosphate. Sphinganine 1-phosphate <=> Ethanolamine phosphate + Hexadecanal (R02464, EC 4.1.2.27). Catalysed by sphinganine-1-phosphate aldolase: CNBG_4463.
* Sphinganine 1-phosphate => Sphinganine. Sphinganine 1-phosphate + H2O <=> Sphinganine + Orthophosphate (R06520, EC 3.1.3.4, 3.1.3.-). Catalysed by dihydrosphingosine 1-phosphate phosphatase: CNBG_9182.
* Sphinganine => Phytosphingosine. Sphinganine + 2 Ferrocytochrome b5 + Oxygen + 2 H+ <=> Phytosphingosine + 2 Ferricytochrome b5 + H2O (R06525, EC 1.14.18.5). Catalysed by sphinganine C4-monooxygenase: CNBG_9146.
* Phytosphingosine => Phytoceramide. C26-CoA + Phytosphingosine <=> CoA + Phytoceramide (R06527, EC 2.3.1.297). Catalysed by very-long-chain ceramide synthase: CNBG_5235, CNBG_5236, CNBG_6099.
* Dihydroceramide => Phytoceramide. Dihydroceramide + 2 Ferrocytochrome b5 + Oxygen + 2 H+ <=> Phytoceramide + 2 Ferricytochrome b5 + H2O (R06526, EC 1.14.18.5). Catalysed by sphinganine C4-monooxygenase: CNBG_9146.
* Sphingomyelin => N-Acylsphingosine. Sphingomyelin + H2O <=> N-Acylsphingosine + Choline phosphate (R02541, EC 3.1.4.12). Catalysed by sphingomyelin phosphodiesterase: CNBG_4949; sphingomyelin phosphodiesterase 2: CNBG_1330.
* Gangliotriaosylceramide-II3 sulfate => Lactosylceramide sulfate. Gangliotriaosylceramide-II3 sulfate + H2O <=> Lactosylceramide sulfate + N-Acetyl-D-galactosamine (R12963, EC 3.2.1.52). Catalysed by hexosaminidase: CNBG_1911.
* Globoside => alpha-D-Galactosyl-(1->4)-beta-D-galactosyl-(1->4)-beta-D-glucosyl-(1<->1)-ceramide. alpha-D-Galactosyl-(1->4)-beta-D-galactosyl-(1->4)-beta-D-glucosyl-(1<->1)-ceramide + N-Acetyl-D-galactosamine <=> Globoside + H2O (R04184, EC 3.2.1.52). Catalysed by hexosaminidase: CNBG_1911.
* N-Acetyl-D-galactosaminyl-(N-acetylneuraminyl)-D-galactosyl-D-glucosylceramide => GM3. N-Acetyl-D-galactosaminyl-(N-acetylneuraminyl)-D-galactosyl-D-glucosylceramide + H2O <=> GM3 + N-Acetyl-D-galactosamine (R04586, EC 3.2.1.52). Catalysed by hexosaminidase: CNBG_1911.
* GA2 => Lactosylceramide. GA2 + H2O <=> Lactosylceramide + N-Acetyl-D-galactosamine (R03492, EC 3.2.1.52). Catalysed by hexosaminidase: CNBG_1911.

[Modules complete in this genome]
* Sphingosine degradation (M00100)
* Ceramide biosynthesis (M00094)
